EMBL GEMs Massilia timonae NEU: Phosphate and sulfur
Organism: Massilia timonae NEU
3 reactions and 1 gene.
The model file names no subsystems; reactions are grouped by the subsystem or pathway that their identifiers have in BiGG, VMH, KEGG or MetaCyc, so a group may be only a fragment of its pathway.

1. FmnRD dependent monooxygenase  methanesulfonate (FDMO_1)
   Methanesulfonate + O2 + Flavin mononucleotide reduced => Formaldehyde + FMN + H+ + H2O + Sulfite  (cytosol)
   Genes: WP_071360525.1

2. FMN dependent monooxygenase  hexanesulfonate (FDMO3_1)
   O2 + Flavin mononucleotide reduced + Hexanesulfonate => FMN + H+ + H2O + Sulfite + Hexanal  (cytosol)
   Genes: WP_071360525.1

3. FMN dependent monooxygenase  taurine (FDMO4_1)
   O2 + Taurine + Flavin mononucleotide reduced => FMN + H+ + H2O + Sulfite + Aminoacetaldehyde  (cytosol)
   Genes: WP_071360525.1